L-phenylalanine biosynthesis in Halomonas organivorans

Class: Amino-acid biosynthesis. Proteins placed by automatic annotation (unreviewed entries).

Sub-pathway: phenylpyruvate from prephenate
Step 1 of 1: prephenate dehydratase (EC 4.2.1.51); chorismate mutase (EC 5.4.99.5). Genes: FHR96_002946 (A0A7W5BZI0)
  prephenate + H(+) = 3-phenylpyruvate + CO2 + H2O [RHEA:21648]
  chorismate = prephenate [RHEA:13897]
